L-lysine biosynthesis via DAP pathway in Microbacterium laevaniformans

Class: Amino-acid biosynthesis. Proteins placed by automatic annotation (unreviewed entries).

Sub-pathway: (S)-tetrahydrodipicolinate from L-aspartate
Step 1 of 4: aspartate kinase (EC 2.7.2.4). Genes: ask (Mlaev_01230, A0A150HGC7)
  L-aspartate + ATP = 4-phospho-L-aspartate + ADP [RHEA:23776]
Step 2 of 4: aspartate-semialdehyde dehydrogenase (EC 1.2.1.11). Genes: asd (Mlaev_01231, A0A150HG12)
  L-aspartate 4-semialdehyde + phosphate + NADP(+) = 4-phospho-L-aspartate + NADPH + H(+) [RHEA:24284]
Step 3 of 4: 4-hydroxy-tetrahydrodipicolinate synthase (EC 4.3.3.7). Genes: dapA (Mlaev_00817, A0A150HGC5)
  L-aspartate 4-semialdehyde + pyruvate = (2S,4S)-4-hydroxy-2,3,4,5-tetrahydrodipicolinate + H2O + H(+) [RHEA:34171]

Sub-pathway: LL-2,6-diaminopimelate from (S)-tetrahydrodipicolinate (succinylase route)
Step 1 of 3: 2,3,4,5-tetrahydropyridine-2,6-dicarboxylate N-succinyltransferase (EC 2.3.1.117). Genes: dapD (Mlaev_00384, A0A150HHL6)
  (S)-2,3,4,5-tetrahydrodipicolinate + succinyl-CoA + H2O = (S)-2-succinylamino-6-oxoheptanedioate + CoA [RHEA:17325]

Sub-pathway: DL-2,6-diaminopimelate from LL-2,6-diaminopimelate
Step 1 of 1: diaminopimelate epimerase (EC 5.1.1.7). Genes: dapF (Mlaev_00804, A0A150HGW3)
  (2S,6S)-2,6-diaminopimelate = meso-2,6-diaminopimelate [RHEA:15393]

Sub-pathway: L-lysine from DL-2,6-diaminopimelate
Step 1 of 1: diaminopimelate decarboxylase (EC 4.1.1.20). Genes: lysA (Mlaev_02089, A0A150HCL2)
  meso-2,6-diaminopimelate + H(+) = L-lysine + CO2 [RHEA:15101]
